Ethanolamine degradation in Hufsiella ginkgonis

Class: Amine and polyamine degradation. Proteins placed by automatic annotation (unreviewed entries).

Member: ethanolamine ammonia-lyase (EC 4.3.1.7). Genes: eutC (GS398_12480, A0A7K1XYT7), eutB (GS398_12475, A0A7K1XYU6)
  ethanolamine = acetaldehyde + NH4(+) [RHEA:15313]
